# Protein modification > targeting peptide maturation > endomembrane system > gamma secretase complex > component APH1

Organism: Lonicera japonica
Source: MapMan bin assignment (PLAZA 5.0)

Genes assigned to this bin (2):
- Lj6P622T45
- Lj6A56G22

Identifier: 18.11.1.5.4
Parent bin: Protein modification > targeting peptide maturation > endomembrane system > gamma secretase complex
